Reactions with no subsystem in Chlorella ohadii (part 4 of 4)
Subsystem of Chlorella Ohadii GEM (fayazsoleymani/c_ohadii_GEM), a genome-scale metabolic model of Chlorella ohadii. It holds 744 reactions and 552 genes.

547. tRXN_PHOSPHORYL-ETHANOLAMINE_cy_mi
   O-phosphoethanolamine [cytoplasm] → O-phosphoethanolamine [mitochondrion]

548. tRXN_2-OXOBUTANOATE_mi_ch
   2-oxobutanoate [mitochondrion] → 2-oxobutanoate [chloroplast]

549. tRXN_CONIFERYL-ALDEHYDE_en_cy
   coniferaldehyde [endoplasmicReticulum] → coniferaldehyde [cytoplasm]

550. tRXN_DELTA1-PIPERIDEINE-2-6-DICARBOXYLATE_cy_mi
   (S)-2,3,4,5-tetrahydrodipicolinate [cytoplasm] → (S)-2,3,4,5-tetrahydrodipicolinate [mitochondrion]

551. tRXN_UDP_ch_cy
   UDP [chloroplast] → UDP [cytoplasm]

552. tRXN_C05754_ch_cy
   trans-Dec-2-enoyl-[acp] [chloroplast] → trans-Dec-2-enoyl-[acp] [cytoplasm]

553. tRXN_CPD-8077_en_th
   [GL0501] MGDG(18:1(9Z)/16:2(7Z,10Z)), prokaryotic [endoplasmicReticulum] → [GL0501] MGDG(18:1(9Z)/16:2(7Z,10Z)), prokaryotic [thylakoidPlastid]

554. tRXN_CPD-8077_en_cy
   [GL0501] MGDG(18:1(9Z)/16:2(7Z,10Z)), prokaryotic [endoplasmicReticulum] → [GL0501] MGDG(18:1(9Z)/16:2(7Z,10Z)), prokaryotic [cytoplasm]

555. tRXN_CPD-2189_en_cy
   [GL0501] MGDG(18:2(9Z,12Z)/16:2(7Z,10Z)), prokaryotic [endoplasmicReticulum] → [GL0501] MGDG(18:2(9Z,12Z)/16:2(7Z,10Z)), prokaryotic [cytoplasm]

556. tRXN_DGDGp-34_6_1_cy_th
   [GL0501] DGDG(18:2(9Z,12Z)/16:4(4Z,7Z,10Z,13Z)), prokaryotic [cytoplasm] → [GL0501] DGDG(18:2(9Z,12Z)/16:4(4Z,7Z,10Z,13Z)), prokaryotic [thylakoidPlastid]

557. tRXN_DGDGp-34_7_th_cy
   [GL0501] DGDG(18:3(9Z,12Z,15Z)/16:4(4Z,7Z,10Z,13Z)), prokaryotic [thylakoidPlastid] → [GL0501] DGDG(18:3(9Z,12Z,15Z)/16:4(4Z,7Z,10Z,13Z)), prokaryotic [cytoplasm]

558. ATP adenylyltransferase, EC 2.7.7.53
   phosphate + P1,P4-bis(5'-adenosyl) tetraphosphate → H+ + ADP + ATP  (cytoplasm)
   Genes: KAI7841171.1

559. Uridine triphosphate:AMP phosphotransferase;
   UDP + ADP → AMP + UTP  (cytoplasm)
   Genes: KAI7840281.1

560. Non-growth associated ATP maintenance
   H2O + ATP → phosphate + H+ + ADP  (cytoplasm)

561. NOR (ambiguous), EC 1.7.1.14
   H2O + NADP+ + Nitrous oxide → H+ + NADPH + 2 NO  (mitochondrion)
   Genes: KAI7836685.1 Closed in the default model.

562. tRXN_2-C-METHYL-D-ERYTHRITOL-4-PHOSPHATE_mi_ch
   2-C-methyl-D-erythritol4-phosphate [mitochondrion] → 2-C-methyl-D-erythritol 4-phosphate [chloroplast] Closed in the default model.

563. tRXN_2-PHOSPHO-4-CYTIDINE-5-DIPHOSPHO-2-C-MET_mi_ch
   2-phospho-4-(cytidine 5'-diphospho)-2-C-methyl-D-erythritol [mitochondrion] → 2-phospho-4-(cytidine 5'-diphospho)-2-C-methyl-D-erythritol [chloroplast] Closed in the default model.

564. tRXN_4-CYTIDINE-5-DIPHOSPHO-2-C_ch_mi
   4-(cytidine 5'-diphospho)-2-C-methyl-D-erythritol [chloroplast] → 4-(cytidine 5'-diphospho)-2-C-methyl-D-erythritol [mitochondrion] Closed in the default model.

565. tRXN_5-AMINO-LEVULINATE_ch_th
   5-aminolevulinate [chloroplast] → 5-aminolevulinate [thylakoidPlastid] Closed in the default model.

566. tRXN_ACETALD_cy_ch
   Acetaldehyde [cytoplasm] → Acetaldehyde [chloroplast] Closed in the default model.

567. tRXN_AMMONIUM_cy_ex
   ammonium [cytoplasm] → ammonium [extracellular] Closed in the default model.

568. tRXN_C05758_ch_cy
   (2E)-Dodecenoyl-[acp] [chloroplast] → (2E)-Dodecenoyl-[acp] [cytoplasm] Closed in the default model.

569. tRXN_C15493_cy_en
   9-cis-Retinoic acid [cytoplasm] → 9-cis-Retinoic acid [endoplasmicReticulum] Closed in the default model.

570. tRXN_C18_3-chain_cy_ex
   FA 18:3(9Z,12Z,15Z) chain [cytoplasm] → FA 18:3(9Z,12Z,15Z) chain [extracellular] Closed in the default model.

571. tRXN_CHLOROACETIC-ACID_cy_en
   Chloroacetic acid [cytoplasm] → Chloroacetic acid [endoplasmicReticulum] Closed in the default model.

572. tRXN_CPD-2189_ch_cy
   [GL0501] MGDG(18:2(9Z,12Z)/16:2(7Z,10Z)), prokaryotic [chloroplast] → [GL0501] MGDG(18:2(9Z,12Z)/16:2(7Z,10Z)), prokaryotic [cytoplasm] Closed in the default model.

573. tRXN_CPD-8073_ch_th
   1-18:2-2-16:0-monogalactosyldiacylglycerol [chloroplast] → 1-18:2-2-16:0-monogalactosyldiacylglycerol [thylakoidPlastid] Closed in the default model.

574. tRXN_CPD-8078_ch_th
   [GL0501] MGDG(18:3(9Z,12Z,15Z)/16:2(7Z,10Z)), prokaryotic [chloroplast] → 1-(9Z,12Z,15Z-octadecatrienoyl)-2-(7Z,10Z-hexadecadienoyl)-3-O-beta-D-galactosyl-sn-glycerol [thylakoidPlastid] Closed in the default model.

575. tRXN_CPD-8078_ch_cy
   [GL0501] MGDG(18:3(9Z,12Z,15Z)/16:2(7Z,10Z)), prokaryotic [chloroplast] → [GL0501] MGDG(18:3(9Z,12Z,15Z)/16:2(7Z,10Z)), prokaryotic [cytoplasm] Closed in the default model.

576. tRXN_CPD1F-114_cy_ch
   all-trans-lycopene [cytoplasm] → all-trans-lycopene [chloroplast] Closed in the default model.

577. tRXN_CPD1F-115_ch_cy
   delta-carotene [chloroplast] → delta-carotene [cytoplasm] Closed in the default model.

578. tRXN_Charged-GLT-tRNAs_mi_ch
   Charged-GLT-tRNAs [mitochondrion] → Charged-GLT-tRNAs [chloroplast] Closed in the default model.

579. tRXN_DCDP_cy_mi
   dCDP [cytoplasm] → dCDP [mitochondrion] Closed in the default model.

580. dCDP nucleotidohydrolase
   H2O + dCDP → dCMP + Phosphate  (mitochondrion)
   Genes: KAI7836819.1 Closed in the default model.

581. tRXN_DGp-34_1_ch_cy
   [GL0201] DG(18:1(9Z)/16:0), prokaryotic [chloroplast] → [GL0201] DG(18:1(9Z)/16:0), prokaryotic [cytoplasm] Closed in the default model.

582. tRXN_GERANYLGERANYL-PP_th_ch
   geranylgeranyl diphosphate [thylakoidPlastid] → geranylgeranyl diphosphate [chloroplast] Closed in the default model.

583. tRXN_GERANYLGERANYL-PP_th_mi
   geranylgeranyl diphosphate [thylakoidPlastid] → geranylgeranyl diphosphate [mitochondrion] Closed in the default model.

584. phytoene synthase;15-cis-phytoene synthase, EC 2.5.1.32
   2 geranylgeranyl diphosphate → 2 diphosphate + 15-cis-phytoene  (mitochondrion)
   Genes: KAI7840748.1

585. tRXN_CPD-12321_mi_cy
   15-cis-phytoene [mitochondrion] → 15-cis-phytoene [cytoplasm] Closed in the default model.

586. tRXN_LPAp-C18_1_ch_cy
   [GP1005] LPA(18:1(9Z)/0:0), prokaryotic [chloroplast] → [GP1005] LPA(18:1(9Z)/0:0), prokaryotic [cytoplasm] Closed in the default model.

587. tRXN_MG-PROTOPORPHYRIN-MONOMETHYL-ESTER_cy_th
   magnesium-protoporphyrin IX 13-monomethyl ester [cytoplasm] → magnesium-protoporphyrin IX 13-monomethyl ester [thylakoidPlastid] Closed in the default model.

588. magnesium-protoporphyrin IX monomethyl ester [oxidative] cyclase, EC 1.14.13.81
   2 H+ + 3 oxygen + 3 NADPH + magnesium-protoporphyrin IX 13-monomethyl ester → 5 H2O + 3 NADP+ + 3,8-divinyl protochlorophyllide a  (thylakoidPlastid)
   Genes: KAI7840821.1

589. tRXN_DIVINYL-PROTOCHLOROPHYLLIDE-A_th_mi
   3,8-divinyl protochlorophyllide a [thylakoidPlastid] → Divinylprotochlorophyllide [mitochondrion] Closed in the default model.

590. tRXN_DIVINYL-PROTOCHLOROPHYLLIDE-A_th_en
   3,8-divinyl protochlorophyllide a [thylakoidPlastid] → 3,8-divinyl protochlorophyllide a [endoplasmicReticulum] Closed in the default model.

591. tRXN_MONO-VINYL-PROTOCHLOROPHYLLIDE-A_mi_en
   monovinyl protochlorophyllide a [mitochondrion] → protochlorophyllide a [endoplasmicReticulum] Closed in the default model.

592. protochlorophyllide oxidoreductase, EC 1.3.1.33
   H+ + NADPH + hn + protochlorophyllide a → NADP+ + chlorophyllide a  (endoplasmicReticulum)
   Genes: KAI7840751.1

593. tRXN_CHLOROPHYLLIDE-A_en_ch
   chlorophyllide a [endoplasmicReticulum] → Chlorophyllide [chloroplast] Closed in the default model.

594. tRXN_CHLOROPHYLLIDE-A_en_th
   chlorophyllide a [endoplasmicReticulum] → Chlorophyllide [thylakoidPlastid] Closed in the default model.

595. tRXN_MYO-INOSITOL_cy_ch
   myo-inositol [cytoplasm] → myo-inositol [chloroplast] Closed in the default model.

596. tRXN_PA-36_2_3_en_cy
   [GP1001] PA(18:1(9Z)/18:1(9Z)) [endoplasmicReticulum] → [GP1001] PA(18:1(9Z)/18:1(9Z)) [cytoplasm] Closed in the default model.

597. tRXN_PAp-34_1_ch_cy
   [GP1001] PA(18:1(9Z)/16:0), prokaryotic [chloroplast] → [GP1001] PA(18:1(9Z)/16:0), prokaryotic [cytoplasm] Closed in the default model.

598. tRXN_PE-36_3_1_en_th
   [GP0201] PE(18:0/18:3(5Z,9Z,12Z)) [endoplasmicReticulum] → PE-36_3_1 [thylakoidPlastid] Closed in the default model.

599. tRXN_PE-36_4_1_en_cy
   [GP0201] PE(18:1(9Z)/18:3(5Z,9Z,12Z)) [endoplasmicReticulum] → [GP0201] PE(18:1(9Z)/18:3(5Z,9Z,12Z)) [cytoplasm] Closed in the default model.

600. tRXN_Pi_ch_mi
   phosphate [chloroplast] → phosphate [mitochondrion] Closed in the default model.

601. tRXN_Plastoquinols_th_ch
   Plastoquinols [thylakoidPlastid] → Plastoquinols [chloroplast] Closed in the default model.

602. tRXN_SINAPOYL-COA_cy_en
   Sinapoyl-CoA [cytoplasm] → Sinapoyl-CoA [endoplasmicReticulum] Closed in the default model.

603. sinapoyl coenzyme A reductase_endoplasmicReticulum
   H+ + NADPH + Sinapoyl-CoA → NADP+ + CoA + Sinapaldehyde  (endoplasmicReticulum)
   Genes: KAI7838215.1 or KAI7843560.1 Closed in the default model.

604. tRXN_SINAPALDEHYDE_en_cy
   Sinapaldehyde [endoplasmicReticulum] → sinapaldehyde [cytoplasm] Closed in the default model.

605. tRXN_SQDGp-34_2_ch_th
   [GL0501] SQDG(18:2(9Z,12Z)/16:0), prokaryotic [chloroplast] → SQDGp-34_2 [thylakoidPlastid] Closed in the default model.

606. tRXN_Stearoyl-ACPs_ch_th
   Stearoyl-ACPs [chloroplast] → Stearoyl-[acyl-carrier protein] [thylakoidPlastid] Closed in the default model.

607. tRXN_VAL_mi_cy
   L-valine [mitochondrion] → L-valine [cytoplasm] Closed in the default model.

608. tRXN_WATER_mi_th
   H2O [mitochondrion] → H2O [thylakoidPlastid] Closed in the default model.

609. tRXN_SER_mi_cy
   L-serine [mitochondrion] → L-serine [cytoplasm] Closed in the default model.

610. serine deaminase;L-serine ammonia-lyase;L-serine deaminase;L-serine dehydratase, EC 4.3.1.17
   L-serine → ammonium + pyruvate  (cytoplasm)
   Genes: KAI7841046.1 or KAI7840796.1 or KAI7838609.1

611. tRXN_PROTON_th_ex
   H+ [thylakoidPlastid] → H+ [extracellular] Closed in the default model.

612. tRXN_OXYGEN-MOLECULE_th_ch
   oxygen [thylakoidPlastid] → oxygen [chloroplast] Closed in the default model.

613. tRXN_NADPH_en_th
   NADPH [endoplasmicReticulum] → NADPH [thylakoidPlastid] Closed in the default model.

614. tRXN_WATER_ex_th
   H2O [extracellular] → H2O [thylakoidPlastid] Closed in the default model.

615. tRXN_NAD_ch_en
   NAD+ [chloroplast] → NAD+ [endoplasmicReticulum] Closed in the default model.

616. tRXN_S-ADENOSYLMETHIONINE_mi_cy
   S-adenosyl-L-methionine [mitochondrion] → S-adenosyl-L-methionine [cytoplasm] Closed in the default model.

617. 18S rRNA (guanine1575-N7)-methyltransferase, EC 2.1.1.309
   Guanine1575-in-18StRNAs + S-adenosyl-L-methionine → S-adenosyl-L-homocysteine + N7-methylGuanine1575-in-18StRNAs  (cytoplasm)
   Genes: KAI7840374.1

618. 16S rRNA m4C1402 methyltransferase, EC 2.1.1.199
   16S-rRNA-cytidine1402 + S-adenosyl-L-methionine → 16S-rRNA-N4-methylcytidine1402 + S-adenosyl-L-homocysteine + H+  (cytoplasm)
   Genes: KAI7835567.1

619. tRNA (guanine9-N1)-methyltransferase, EC 2.1.1.221
   Guanine9-in-tRNA + S-adenosyl-L-methionine → S-adenosyl-L-homocysteine + tRNA-Containing-N1-Methylguanine-9 + H+  (cytoplasm)
   Genes: KAI7843878.1

620. [histone-H3]-lysine-36 N-methyltransferase
   Histone-H3-K36m2 + S-adenosyl-L-methionine → S-adenosyl-L-homocysteine + Histone-H3-K36m3 + H+  (cytoplasm)
   Genes: KAI7837194.1 or KAI7838164.1

621. 31-O-demethyl-FK506 methyltransferase
   31-O-desmethylFK-506 + S-adenosyl-L-methionine → S-adenosyl-L-homocysteine + FK-506 + H+  (cytoplasm)
   Genes: KAI7846396.1

622. Protein-L-isoaspartate(D-aspartate) O-methyltransferase;L-isoaspartate protein carboxylmethyltransferase, EC 2.1.1.77
   PROTEIN-L-BETA-ISOASPARTATES + S-adenosyl-L-methionine → S-adenosyl-L-homocysteine + PROTEIN-L-BETA-ISOSPARTATE-METHYL-ESTERS  (cytoplasm)
   Genes: KAI7835894.1 or KAI7837868.1 or KAI7841060.1

623. [histone-H3]-lysine-27 N-methyltransferase;Histone-lysine N-methyltransferase EZH1, EC 2.1.1.356
   Histone-H3-K27 + 3 S-adenosyl-L-methionine → 3 S-adenosyl-L-homocysteine + Histone-H3-K27m3 + 3 H+  (cytoplasm)
   Genes: KAI7841684.1

624. 23S rRNA m5C1962 methyltransferase, EC 2.1.1.191
   23S-rRNA-cytosine-1962 + S-adenosyl-L-methionine → 23S-rRNA-5-methylcytosine1962 + S-adenosyl-L-homocysteine + H+  (cytoplasm)
   Genes: KAI7837446.1

625. [protein]-omega-NG-methyl-arginine N'-methyltransferase
   Protein-N-omega-methyl-arginine + S-adenosyl-L-methionine → S-adenosyl-L-homocysteine + Protein-N-Nprime-omega-dimethyl-arginine + H+  (cytoplasm)
   Genes: KAI7844993.1

626. 25S rRNA (cytosine2870-C5)-methyltransferase, EC 2.1.1.310
   Cytosine2870-in-25S-rRNA + S-adenosyl-L-methionine → 5-methylcytosine2870-in-25S-rRNA + S-adenosyl-L-homocysteine + H+  (cytoplasm)
   Genes: KAI7839240.1

627. tRNA m6t6A37 methyltransferase
   S-adenosyl-L-methionine + N6-L-threonylcarbamoyladenine37-tRNAs → S-adenosyl-L-homocysteine + N6-met-threonylcarbamoyl-A37-tRNAs + H+  (cytoplasm)
   Genes: KAI7842910.1

628. DNA (cytosine-5) methyltransferase;DNA-cytosine methyltransferase, EC 2.1.1.37
   DNA-Cytosines + S-adenosyl-L-methionine → 5-Methylcytosine-DNA + S-adenosyl-L-homocysteine + H+  (cytoplasm)
   Genes: KAI7845588.1 or KAI7845587.1 or KAI7837618.1

629. tRNA (Gm18) 2'-O-methyltransferase, EC 2.1.1.34
   S-adenosyl-L-methionine + tRNA-guanosine18 → 2-O-Methylguanosine18 + S-adenosyl-L-homocysteine + H+  (cytoplasm)
   Genes: KAI7843715.1

630. tRNA (guanine37-N1)-methyltransferase;tRNA m1G37 methyltransferase, EC 2.1.1.228
   Guanine37-in-tRNA + S-adenosyl-L-methionine → S-adenosyl-L-homocysteine + tRNA-Containing-N1-Methylguanine-37 + H+  (cytoplasm)
   Genes: KAI7840974.1

631. tRNA (guanine26-N2)-dimethyltransferase, EC 2.1.1.216
   Guanine26-in-tRNA + 2 S-adenosyl-L-methionine → 2 S-adenosyl-L-homocysteine + tRNA-Containing-N2-dimethylguanine-26 + 2 H+  (cytoplasm)
   Genes: KAI7839006.1

632. tricin synthase, EC 2.1.1.175
   tricetin + 2 S-adenosyl-L-methionine → 2 S-adenosyl-L-homocysteine + tricin + 2 H+  (cytoplasm)
   Genes: KAI7843197.1

633. S-Adenosyl-L-methionine:carnosine N-methyltransferase, EC 2.1.1.22
   carnosine + S-adenosyl-L-methionine → S-adenosyl-L-homocysteine + anserine + H+  (cytoplasm)
   Genes: KAI7842414.1

634. S-adenosyl-L-methionine:(E)-prop-1-ene-1,2,3-tricarboxylate, EC 2.1.1.145
   trans-aconitate + S-adenosyl-L-methionine → S-adenosyl-L-homocysteine + (E)-2-(methoxycarbonylmethyl)butenedioate  (cytoplasm)
   Genes: KAI7845082.1 or KAI7839077.1

635. RXN-18426, EC 2.1.1.337
   S-adenosyl-L-methionine + (S)-reticuline → S-adenosyl-L-homocysteine + (S)-tembetarine + H+  (cytoplasm)
   Genes: KAI7836602.1

636. tRXN_NADH_en_ch
   NADH [endoplasmicReticulum] → NADH [chloroplast] Closed in the default model.

637. tRXN_CARBON-DIOXIDE_th_en
   CO2 [thylakoidPlastid] → CO2 [endoplasmicReticulum] Closed in the default model.

638. tRXN_AMMONIUM_ch_ex
   ammonium [chloroplast] → ammonium [extracellular] Closed in the default model.

639. tRXN_L-ALPHA-ALANINE_mi_cy
   L-alanine [mitochondrion] → L-alanine [cytoplasm] Closed in the default model.

640. tRXN_PROTOPORPHYRINOGEN_th_ch
   ProtoporphyrinogenIX [thylakoidPlastid] → protoporphyrinogen IX [chloroplast] Closed in the default model.

641. tRXN_GLYCEROL-3P_mi_en
   sn-glycerol 3-phosphate [mitochondrion] → sn-glycerol 3-phosphate [endoplasmicReticulum] Closed in the default model.

642. tRXN_NADP_th_en
   NADP+ [thylakoidPlastid] → NADP+ [endoplasmicReticulum] Closed in the default model.

643. tRXN_2-KETOGLUTARATE_ch_mi
   2-oxoglutarate [chloroplast] → 2-oxoglutarate [mitochondrion] Closed in the default model.

644. tRXN_CPD-8076_th_cy
   1-(9Z,12Z,15Z-octadecatrienoyl)-2-(7Z-hexadecenoyl)-3-O-beta-D-galactosyl-sn-glycerol [thylakoidPlastid] → [GL0501] MGDG(18:3(9Z,12Z,15Z)/16:1(7Z)), prokaryotic [cytoplasm] Closed in the default model.

645. tRXN_Reduced-ferredoxins_cy_th
   Reduced-ferredoxins [cytoplasm] → Reduced-ferredoxins [thylakoidPlastid] Closed in the default model.

646. tRXN_DELTA3-ISOPENTENYL-PP_cy_th
   isopentenyl diphosphate [cytoplasm] → isopentenyl diphosphate [thylakoidPlastid] Closed in the default model.

647. tRXN_PROTOPORPHYRIN_IX_ch_cy
   protoporphyrin IX [chloroplast] → protoporphyrin IX [cytoplasm] Closed in the default model.

648. tRXN_HYDROGEN-PEROXIDE_ch_cy
   hydrogen peroxide [chloroplast] → hydrogen peroxide [cytoplasm] Closed in the default model.

649. tRXN_CPD1F-119_ch_en
   lutein [chloroplast] → lutein [endoplasmicReticulum] Closed in the default model.

650. tRXN_CPD1F-119_ch_cy
   lutein [chloroplast] → lutein [cytoplasm] Closed in the default model.

651. tRXN_UROPORPHYRINOGEN-III_ch_th
   uroporphyrinogen-III [chloroplast] → uroporphyrinogen-III [thylakoidPlastid] Closed in the default model.

652. tRXN_CPD1F-129_cy_ch
   beta-carotene [cytoplasm] → beta-carotene [chloroplast] Closed in the default model.

653. CrtZ, EC 1.14.15.24
   beta-carotene + 4 H+ + 2 oxygen + 4 Reduced-ferredoxins → 2 H2O + 4 Oxidized-ferredoxins + zeaxanthin  (chloroplast)
   Genes: KAI7837698.1

654. tRXN_CPD1F-130_ch_cy
   zeaxanthin [chloroplast] → zeaxanthin [cytoplasm] Closed in the default model.

655. zeaxanthin,NADH:oxygen oxidoreductase
   4 H+ + 2 oxygen + zeaxanthin + 4 Reduced ferredoxin → 2 H2O + 4 Oxidized ferredoxin + Violaxanthin  (chloroplast)
   Genes: KAI7846026.1 Closed in the default model.

656. tRXN_CPD1F-133_ch_cy
   Violaxanthin [chloroplast] → violaxanthin [cytoplasm] Closed in the default model.

657. tRXN_GERANYL-PP_cy_th
   geranyl diphosphate [cytoplasm] → geranyl diphosphate [thylakoidPlastid] Closed in the default model.

658. tRXN_GLT-tRNAs_ch_mi
   GLT-tRNAs [chloroplast] → GLT-tRNAs [mitochondrion] Closed in the default model.

659. tRXN_Oleoyl-ACPs_th_ch
   O-(S-(9Z)-octadecenoylpantetheine-4'-phosphoryl)-L-serine residue [thylakoidPlastid] → Oleoyl-ACPs [chloroplast] Closed in the default model.

660. tRXN_Palmitoyl-ACPs_ch_mi
   Palmitoyl-ACPs [chloroplast] → Palmitoyl-ACP [mitochondrion] Closed in the default model.

661. tRXN_PLASTOQUINONE_ch_th
   PLASTOQUINONE [chloroplast] → PLASTOQUINONE [thylakoidPlastid] Closed in the default model.

662. tRXN_CHLOROPHYLLIDE-A_mi_th
   chlorophyllide a [mitochondrion] → Chlorophyllide [thylakoidPlastid] Closed in the default model.

663. tRXN_PALMITATE_mi_cy
   Palmitate [mitochondrion] → palmitate [cytoplasm] Closed in the default model.

664. palmitatemdash[acyl-carrier-protein] ligase, EC 6.2.1.20
   Acyl-carrier protein + palmitate + ATP → AMP + diphosphate + Palmitoyl-ACPs  (cytoplasm)
   Genes: KAI7835839.1 or KAI7845921.1 Closed in the default model.

665. tRXN_HYDROXYMETHYLBILANE_mi_ch
   preuroporphyrinogen [mitochondrion] → preuroporphyrinogen [chloroplast] Closed in the default model.

666. tRXN_PORPHOBILINOGEN_th_mi
   porphobilinogen [thylakoidPlastid] → porphobilinogen [mitochondrion] Closed in the default model.

667. tRXN_CPD-7015_th_ch
   7-Hydroxychlorophyllide a [thylakoidPlastid] → 7-Hydroxychlorophyllide a [chloroplast] Closed in the default model.

668. tRXN_2C-METH-D-ERYTHRITOL-CYCLODIPHOSPHATE_ch_cy
   2-C-methyl-D-erythritol-2,4-cyclodiphosphate [chloroplast] → 2-C-methyl-D-erythritol-2,4-cyclodiphosphate [cytoplasm] Closed in the default model.

669. tRXN_UMP_mi_cy
   UMP [mitochondrion] → UMP [cytoplasm] Closed in the default model.

670. tRXN_CHLOROACETALDEHYDE_en_cy
   2-Chloroethanal [endoplasmicReticulum] → 2-Chloroethanal [cytoplasm] Closed in the default model.

671. tRXN_DIVINYLCHLOROPHYLLIDE-A_en_mi
   3,8-divinyl chlorophyllide a [endoplasmicReticulum] → 3,8-divinyl chlorophyllide a [mitochondrion] Closed in the default model.

672. tRXN_CPD1F-118_cy_en
   alpha-carotene [cytoplasm] → alpha-carotene [endoplasmicReticulum] Closed in the default model.

673. alpha carotene epsilon-monooxygenase, EC 1.14.14.158
   alpha-carotene + oxygen + Red-NADPH-Hemoprotein-Reductases → alpha-cryptoxanthin + H2O + Ox-NADPH-Hemoprotein-Reductases  (endoplasmicReticulum)
   Genes: KAI7835734.1 or KAI7837558.1 or KAI7840431.1 or KAI7840432.1 or KAI7840433.1

674. tRXN_CPD1F-118_cy_ch
   alpha-carotene [cytoplasm] → alpha-Carotene [chloroplast] Closed in the default model.

675. tRXN_UDP_ch_mi
   UDP [chloroplast] → UDP [mitochondrion] Closed in the default model.

676. tRXN_C05759_mi_ch
   3-oxotetradecanoyl-acp [mitochondrion] → 3-oxotetradecanoyl-acp [chloroplast] Closed in the default model.

677. tRXN_C16681_en_cy
   9-cis-Retinal [endoplasmicReticulum] → 9-cis-Retinal [cytoplasm] Closed in the default model.

678. tRXN_MG+2_ex_cy
   Mg2+ [extracellular] → Mg2+ [cytoplasm] Closed in the default model.

679. tRXN_C00205_ex_th
   hn [extracellular] → hn [thylakoidPlastid] Closed in the default model.

680. tRXN_C00205_ex_en
   hn [extracellular] → hn [endoplasmicReticulum] Closed in the default model.

681. deoxyribodipyrimidine photolyase_endoplasmicReticulum, EC 4.1.99.3
   a dimer of adjacent thymidines in DNA + hn → two adjacent thymidines in DNA  (endoplasmicReticulum)
   Genes: KAI7839727.1 or KAI7843632.1

682. deoxyribodipyrimidine photolyase_endoplasmicReticulum, EC 4.1.99.3
   hn + an intrastrand non-adjacent cyclobutane thymidine dimer in DNA → a DNA with nonadjacent thymidines  (endoplasmicReticulum)
   Genes: KAI7839727.1 or KAI7843632.1

683. tRXN_CPD-2190_th_cy
   1-(9Z,12Z,15Z-octadecatrienoyl)-2-(7Z,10Z,13Z-hexadecatrienoyl)-3-O-beta-D-galactosyl-sn-glycerol [thylakoidPlastid] → [GL0501] MGDG(18:3(9Z,12Z,15Z)/16:3(7Z,10Z,13Z)), prokaryotic [cytoplasm] Closed in the default model.

684. tRXN_PGpl-34_3_cy_th
   [GP0401] PG(18:2(9Z,12Z)/16:1(3E)), prokaryotic [cytoplasm] → PGpl-34_3 [thylakoidPlastid] Closed in the default model.

685. tRXN_PGpl-34_4_th_cy
   PGpl-34_4 [thylakoidPlastid] → [GP0401] PG(18:3(9Z,12Z,15Z)/16:1(3E)), prokaryotic [cytoplasm] Closed in the default model.

686. tRXN_SQDGp-34_3_th_cy
   SQDGp-34_3 [thylakoidPlastid] → [GL0501] SQDG(18:3(9Z,12Z,15Z)/16:0), prokaryotic [cytoplasm] Closed in the default model.

687. tRXN_PE-36_4_th_cy
   PE-36_4 [thylakoidPlastid] → [GP0201] PE(18:0/18:4(5Z,9Z,12Z,15Z)) [cytoplasm] Closed in the default model.

688. tRXN_C00718_2_cy_ch
   Amylose [cytoplasm] → Amylose, X+2 glucose units [chloroplast] Closed in the default model.

689. 3,8-divinyl protochlorophyllide a 8-vinyl-reductase (NADPH);3,8-divinyl protochlorophyllide 8-vinyl reductase, EC 1.3.1.75
   NADP+ + monovinyl protochlorophyllide a → H+ + NADPH + Divinylprotochlorophyllide  (mitochondrion)
   Genes: KAI7839258.1 Closed in the default model.

690. Selenocystathionine Lysteine-lyase (deaminating)
   L-selenocystathionine + H2O → 2-oxobutanoate + ammonia + L-selenocysteine  (cytoplasm)
   Genes: KAI7839042.1 or KAI7840160.1 or KAI7841107.1 Closed in the default model.

691. R12933
   7,8-diaminopelargonate + CO2 → C22458  (mitochondrion)
   Genes: KAI7844856.1 Closed in the default model.

692. ATP:nucleoside-diphosphate phosphatransferase, EC 2.7.4.6
   ATP + IDP → ADP + ITP  (cytoplasm)
   Genes: (KAI7844367.1 and KAI7845218.1) or KAI7840054.1 Closed in the default model.

693. inosine triphosphate pyrophosphatase, EC 3.6.1.66, 3.6.1.9
   H2O + ITP → IMP + diphosphate + H+  (cytoplasm)
   Genes: KAI7843406.1 Closed in the default model.

694. tRXN_3-oxo-stearoyl-ACPs_cy_ch
   3-oxo-stearoyl-ACPs [cytoplasm] → 3-Oxostearoyl-[acp] [chloroplast] Closed in the default model.

695. tRXN_ACETYL-GLU_mi_th
   N-Acetyl-L-glutamate [mitochondrion] → N-acetyl-L-glutamate [thylakoidPlastid] Closed in the default model.

696. tRXN_AMMONIA_cy_ch
   ammonia [cytoplasm] → NH3 [chloroplast] Closed in the default model.

697. tRXN_BETAINE_cy_en
   BET [cytoplasm] → BET [endoplasmicReticulum] Closed in the default model.

698. tRXN_C05764_ch_mi
   hexadecanoyl-acp [chloroplast] → hexadecanoyl-acp [mitochondrion] Closed in the default model.

699. tRXN_CPD-2190_ch_cy
   [GL0501] MGDG(18:3(9Z,12Z,15Z)/16:3(7Z,10Z,13Z)), prokaryotic [chloroplast] → [GL0501] MGDG(18:3(9Z,12Z,15Z)/16:3(7Z,10Z,13Z)), prokaryotic [cytoplasm] Closed in the default model.

700. tRXN_DGDGp-34_4_4_ch_cy
   [GL0501] DGDG(18:3(9Z,12Z,15Z)/16:1(7Z)), prokaryotic [chloroplast] → [GL0501] DGDG(18:3(9Z,12Z,15Z)/16:1(7Z)), prokaryotic [cytoplasm] Closed in the default model.

701. tRXN_MGDGp-34_5_1_ch_cy
   [GL0501] MGDG(18:2(9Z,12Z)/16:3(4Z,7Z,10Z)), prokaryotic [chloroplast] → [GL0501] MGDG(18:2(9Z,12Z)/16:3(4Z,7Z,10Z)), prokaryotic [cytoplasm] Closed in the default model.

702. tRXN_MGDGp-34_7_ch_cy
   [GL0501] MGDG(18:3(9Z,12Z,15Z)/16:4(4Z,7Z,10Z,13Z)), prokaryotic [chloroplast] → [GL0501] MGDG(18:3(9Z,12Z,15Z)/16:4(4Z,7Z,10Z,13Z)), prokaryotic [cytoplasm] Closed in the default model.

703. tRXN_OH-PYR_th_mi
   Hydroxypyruvate [thylakoidPlastid] → Hydroxypyruvate [mitochondrion] Closed in the default model.

704. tRXN_PA-32_0_ch_mi
   [GP1001] PA(16:0/16:0), prokaryotic [chloroplast] → PA-32_0 [mitochondrion] Closed in the default model.

705. tRXN_PAp-34_1_ch_mi
   [GP1001] PA(18:1(9Z)/16:0), prokaryotic [chloroplast] → PAp-34_1 [mitochondrion] Closed in the default model.

706. tRXN_PGpl-34_4_ch_cy
   [GP0401] PG(18:3(9Z,12Z,15Z)/16:1(3E)), prokaryotic [chloroplast] → [GP0401] PG(18:3(9Z,12Z,15Z)/16:1(3E)), prokaryotic [cytoplasm] Closed in the default model.

707. tRXN_SQDGp-34_3_ch_cy
   [GL0501] SQDG(18:3(9Z,12Z,15Z)/16:0), prokaryotic [chloroplast] → [GL0501] SQDG(18:3(9Z,12Z,15Z)/16:0), prokaryotic [cytoplasm] Closed in the default model.

708. tRXN_WATER_cy_th
   H2O [cytoplasm] → H2O [thylakoidPlastid] Closed in the default model.

709. tRXN_WATER_mi_en
   H2O [mitochondrion] → H2O [endoplasmicReticulum] Closed in the default model.

710. tRXN_SER_mi_th
   L-serine [mitochondrion] → L-Serine [thylakoidPlastid] Closed in the default model.

711. tRXN_PROTON_th_ch
   H+ [thylakoidPlastid] → H+ [chloroplast] Closed in the default model.

712. tRXN_PYRUVATE_th_ch
   Pyruvate [thylakoidPlastid] → pyruvate [chloroplast] Closed in the default model.

713. tRXN_2-KETO-ISOVALERATE_ch_cy
   3-methyl-2-oxobutanoate [chloroplast] → 3-Methyl-2-oxobutanoate [cytoplasm] Closed in the default model.

714. tRXN_THREO-DS-ISO-CITRATE_cy_mi
   D-threo-Isocitric acid [cytoplasm] → D-threo-isocitrate [mitochondrion] Closed in the default model.

715. tRXN_BETAINE_ALDEHYDE_en_cy
   Betaine aldehyde [endoplasmicReticulum] → Betaine aldehyde [cytoplasm] Closed in the default model.

716. tRXN_DGp-32_0_mi_cy
   DGp-32_0 [mitochondrion] → [GL0201] DG(16:0/16:0), prokaryotic [cytoplasm] Closed in the default model.

717. tRXN_DGp-34_1_mi_cy
   DGp-34_1 [mitochondrion] → [GL0201] DG(18:1(9Z)/16:0), prokaryotic [cytoplasm] Closed in the default model.

718. 10-formyltetrahydrofolate dehydrogenase
   NADP+ + H2O + FORMYL-THF-GLU-N → CO2 + NADPH + H+ + THF-GLU-N  (cytoplasm)
   Genes: KAI7838277.1 Closed in the default model.

719. ATP:HCO3- phosphotransferase
   ATP + hydrogencarbonate → ADP + C20969  (cytoplasm)
   Genes: KAI7835730.1 and KAI7841584.1 Closed in the default model.

720. R10949
   ammonia + C20969 → carbamate + phosphoric acid  (cytoplasm)
   Genes: KAI7835730.1 and KAI7841584.1 Closed in the default model.

721. tRXN_C16330_cy_en
   3-Oxo-OPC8-CoA [cytoplasm] → 3-Oxo-OPC8-CoA [endoplasmicReticulum] Closed in the default model.

722. tRXN_PROTON_th_en
   H+ [thylakoidPlastid] → H+ [endoplasmicReticulum] Closed in the default model.

723. tRXN_HOMO-SER_mi_cy
   L-homoserine [mitochondrion] → L-Homoserine [cytoplasm] Closed in the default model.

724. tRXN_CHLOROPHYLLIDE-A_mi_ch
   chlorophyllide a [mitochondrion] → Chlorophyllide [chloroplast] Closed in the default model.

725. tRXN_C16328_en_cy
   trans-2-Enoyl-OPC8-CoA [endoplasmicReticulum] → trans-2-Enoyl-OPC8-CoA [cytoplasm] Closed in the default model.

726. 2,3-dihydroxy-isovalerate:NADP+ oxidoreductase (isomerizing);2,3-dihydroxy-isovalerate isomeroreductase, EC 1.1.1.383
   (2R)-2,3-dihydroxy-3-methylbutanoate + NAD-P-OR-NOP → (S)-2-acetolactate + NADH-P-OR-NOP + H+  (cytoplasm)
   Genes: KAI7837625.1 or KAI7837624.1 or KAI7837626.1

727. 2-acetolactate mutase, EC 5.4.99.3
   (S)-2-acetolactate → 3-hydroxy-3-methyl-2-oxobutanoate  (cytoplasm)
   Genes: KAI7837625.1 or KAI7837624.1 or KAI7837626.1

728. tRNA-dihydrouridine47 synthase, EC 1.3.1.89
   NADH-P-OR-NOP + Uracil47-in-tRNAs + H+ → 56-Dihydrouracil47-in-tRNAs + NAD-P-OR-NOP  (cytoplasm)
   Genes: KAI7836422.1 or KAI7845925.1

729. tRNA-dihydrouridine16 synthase, EC 1.3.1.88
   NADH-P-OR-NOP + Uracil16-in-tRNAs + H+ → 56-Dihydrouracil16-in-tRNAs + NAD-P-OR-NOP  (cytoplasm)
   Genes: KAI7837277.1

730. quinone reductase;quinone oxidoreductase;NAD(P)H dehydrogenase (quinone);NAD(P)H:quinone oxidoreductase, EC 1.6.5.2
   ETR-Quinones + NADH-P-OR-NOP + H+ → ETR-Quinols + NAD-P-OR-NOP  (cytoplasm)
   Genes: KAI7836442.1

731. tRNA-dihydrouridine17 synthase, EC 1.3.1.88
   NADH-P-OR-NOP + Uracil17-in-tRNAs + H+ → 56-Dihydrouracil17-in-tRNAs + NAD-P-OR-NOP  (cytoplasm)
   Genes: KAI7837277.1

732. RXN-14819, EC 1.1.1.363
   6-phospho D-glucono-1,5-lactone + NADH-P-OR-NOP + H+ → D-glucopyranose-6-phosphate + NAD-P-OR-NOP  (cytoplasm)
   Genes: KAI7846059.1 or KAI7838852.1

733. 10-formyltetrahydrofolate:L-methionyl-tRNAfMet N-formyltransferase, EC 2.1.2.9
   FORMYL-THF-GLU-N + L-methionyl-tRNAfmet → N-formyl-L-methionyl-tRNAfmet + H+ + THF-GLU-N  (mitochondrion)
   Genes: KAI7842204.1

734. 10-formyltetrahydrofolate dehydrogenase_mitochondrion, EC 1.5.1.6
   H+ + THF-GLU-N + NADPH + CO2 → FORMYL-THF-GLU-N + H2O + NADP+  (mitochondrion)
   Genes: KAI7838277.1 or KAI7845087.1

735. 10-formyltetrahydrofolate dehydrogenase_mitochondrion
   FORMYL-THF-GLU-N + H2O + NADP+ → H+ + THF-GLU-N + NADPH + CO2  (mitochondrion)
   Genes: KAI7845087.1 Closed in the default model.

736. glyoxal reductase_mitochondrion, EC 1.1.1.91
   H+ + NADH-P-OR-NOP + glyoxal → NAD-P-OR-NOP + glycolaldehyde  (mitochondrion)
   Genes: KAI7839602.1 or KAI7840058.1 or KAI7842709.1

737. nitric oxide reductase, EC 1.7.1.14
   H2O + NAD-P-OR-NOP + Nitrous oxide → H+ + NADH-P-OR-NOP + 2 NO  (mitochondrion)
   Genes: KAI7836685.1 Closed in the default model.

738. ATP:adenylylsulfate 3'-phosphotransferase_cytoplasm
   ATP + adenosine 5'-phosphoselenate → ADP + 3'-Phosphoadenylylselenate  (cytoplasm)
   Genes: KAI7845967.1

739. tRXN_C05696_cy_ch
   3'-Phosphoadenylylselenate [cytoplasm] → 3'-Phosphoadenylylselenate [chloroplast]

740. ATP:adenylylsulfate 3'-phosphotransferase
   3'-Phosphoadenylylselenate + ADP → ATP + adenosine 5'-phosphoselenate  (chloroplast)
   Genes: KAI7839658.1 or KAI7839659.1

741. tRXN_CPD-13713_ch_cy
   adenosine 5'-phosphoselenate [chloroplast] → adenosine 5'-phosphoselenate [cytoplasm]

742. (2R,3S)-3-isopropylmalate hydro-lyase (2-isopropylmaleate-forming)
   2-Isopropylmalate → 3-Isopropylmalate  (cytoplasm)
   Genes: KAI7836944.1 and KAI7845517.1 Closed in the default model.

743. tRXN_2-D-THREO-HYDROXY-3-CARBOXY-ISOCAPROATE_cy_mi
   3-Isopropylmalate [cytoplasm] → (2R,3S)-3-isopropylmalate [mitochondrion] Closed in the default model.

744. (2S)-2-isopropylmalate hydro-lyase (2-isopropylmaleate-forming);AT2G43090.1, EC 4.2.1.33
   3-Isopropylmalate → 2-Isopropylmalate  (cytoplasm)
   Genes: KAI7836944.1 and KAI7845517.1 Closed in the default model.